Organism: Solanum tuberosum
Source: MapMan bin assignment (PLAZA 5.0)

Genes assigned to this bin (1):
- LOC102598667 (ubiquitin-related modifier 1 homolog 1)

MapMan bin: RNA processing > RNA modification > thiolation > CTU1-URM1 pathway > sulfur carrier protein (URM1)
Identifier: 16.5.5.1.2
Parent bin: RNA processing > RNA modification > thiolation > CTU1-URM1 pathway
